Glycerolipid metabolism in Vulcanisaeta distributa (strain DSM 14429 / JCM 11212 / NBRC 100878 / IC-017)
Subsystem of Path2Models BMID000000141515, a genome-scale metabolic model of Vulcanisaeta distributa (strain DSM 14429 / JCM 11212 / NBRC 100878 / IC-017). It holds 3 reactions and 5 genes.
The model assigns no subsystems; reactions are grouped by the KEGG pathway of their KEGG reaction, so a group may be only a fragment of its pathway. Arrows are two-way because the pipeline did not curate directions.

reaction | equation | compartment | EC | gene rule | PMID
ATP:glycerol 3-phosphotransferase | H(+) + sn-glycerol 3-phosphate(2-) + ADP <=> ATP + alditol | intracellular | 2.7.1.30 | VDIS_RS01335 [Vdis_0272] or glpK [Vdis_1496] or MetaCyc_GHT7_1521_MONOMER | -
sn-glycerol-3-phosphate phosphohydrolase | H2O + sn-glycerol 3-phosphate(2-) <=> alditol + phosphate | intracellular | 3.1.3.21 | VDIS_RS01335 [Vdis_0272] or glpK [Vdis_1496] | -
D-Glyceraldehyde:NAD+ oxidoreductase | H2O + D-glyceraldehyde + NAD(+) <=> 2 H(+) + NADH(2-) + D-glycerate | intracellular | 1.2.1.3 | VDIS_RS05605 [Vdis_1136] or MetaCyc_GHT7_1681_MONOMER | -